One subsystem of EMBL GEMs Cellulosilyticum ruminicola JCM 14822, a genome-scale metabolic model of Cellulosilyticum ruminicola JCM 14822: 22 reactions and 17 genes.
The model file names no subsystems; reactions are grouped by the subsystem or pathway that their identifiers have in BiGG, VMH, KEGG or MetaCyc, so a group may be only a fragment of its pathway.

- N2-Acetyl-L-ornithine + 2-Oxoglutarate <=> N-Acetyl-L-glutamate 5-semialdehyde + L-Glutamate in the cytosol. Acetylornithine transaminase (EC 2.6.1.11), no gene assigned.
- N-Acetyl-L-glutamate 5-semialdehyde + NADP+ + Phosphate <=> N-Acetyl-L-glutamyl 5-phosphate + H+ + NADPH in the cytosol. N-acetyl-g-glutamyl-phosphate reductase (EC 1.2.1.38), encoded by WP_054742800.1.
- N-Acetyl-L-glutamate 5-semialdehyde + H2O => Acetate + L-Glutamate 5-semialdehyde in the cytosol. N-acetylornithine deacetylase, no gene assigned.
- L-Glutamate 5-semialdehyde => 1-Pyrroline-5-carboxylate + H+ + H2O in the cytosol. L-glutamate 5-semialdehyde dehydratase (spontaneous), spontaneous (no gene).
- 1-Pyrroline-5-carboxylate + 2 H+ + NADPH => NADP+ + L-Proline in the cytosol. Pyrroline-5-carboxylate reductase (EC 1.5.1.2), encoded by WP_054738900.1.
- 1-Pyrroline-5-carboxylate + 2 H+ + NADH => NAD+ + L-Proline in the cytosol. Pyrroline-5-carboxylate reductase(nadh) (EC 1.5.99.8), encoded by WP_054738900.1.
- Acetyl-CoA + L-Glutamate => N-Acetyl-L-glutamate + CoA + H+ in the cytosol. N-acetylglutamate synthase (EC 2.3.1.1), encoded by WP_054740407.1.
- N-Acetyl-L-glutamate + ATP => N-Acetyl-L-glutamyl 5-phosphate + ADP in the cytosol. Acetylglutamate kinase (EC 2.7.2.8), encoded by WP_054740405.1.
- ATP + L-Glutamate => ADP + L-Glutamate 5-phosphate in the cytosol. Glutamate 5-kinase (EC 2.7.2.11), no gene assigned.
- L-Glutamate 5-phosphate + H+ + NADPH => L-Glutamate 5-semialdehyde + NADP+ + Phosphate in the cytosol. Glutamate-5-semialdehyde dehydrogenase (EC 1.2.1.41), encoded by WP_054743305.1.
- L-Glutamate 5-phosphate + H+ + NADH => L-Glutamate 5-semialdehyde + NAD+ + Phosphate in the cytosol. Glutamate 5 semialdehyde dehydrogenase (EC 1.2.1.41), encoded by WP_054743305.1.
- S-Adenosyl-L-methionine + H+ => S-Adenosylmethioninamine + CO2 in the cytosol. Adenosylmethionine decarboxylase (EC 4.1.1.50), encoded by WP_054740417.1.
- S-Adenosylmethioninamine + Putrescine => 5-Methylthioadenosine + H+ + Spermidine in the cytosol. Spermidine synthase (EC 2.5.1.16), encoded by WP_054742496.1.
- 5-Methylthioadenosine + H2O => 5-Methylthio-D-ribose + Adenine in the cytosol. Methylthioadenosine nucleosidase (EC 3.2.2.9), encoded by WP_054742726.1.
- 2 ATP + L-Glutamine + H2O + Bicarbonate => 2 ADP + Carbamoyl phosphate + L-Glutamate + 2 H+ + Phosphate in the cytosol. Carbamoyl-phosphate synthase (glutamine-hydrolysing) (EC 6.3.5.5), encoded by WP_054739078.1 and WP_054739081.1.
- Carbamoyl phosphate + Ornithine <=> L-Citrulline + H+ + Phosphate in the cytosol. Ornithine carbamoyltransferase (EC 2.1.3.3), encoded by WP_054743570.1 or WP_083461533.1.
- L-Aspartate + ATP + L-Citrulline => AMP + N(omega)-(L-Arginino)succinate + H+ + Diphosphate in the cytosol. Argininosuccinate synthase (EC 6.3.4.5), encoded by WP_054738580.1.
- N(omega)-(L-Arginino)succinate <=> L-Arginine + Fumarate in the cytosol. Argininosuccinate lyase (EC 4.3.2.1), encoded by WP_054738578.1.
- L-Arginine + H+ => Agmatine + CO2 in the cytosol. Arginine decarboxylase (EC 4.1.1.19), encoded by WP_054742499.1.
- Agmatine + H2O => Putrescine + Urea in the cytosol. Agmatinase (EC 3.5.3.11), encoded by WP_054740418.1.
- H+ + Ornithine => CO2 + Putrescine in the cytosol. Ornithine Decarboxylase (EC 4.1.1.17), encoded by WP_054742499.1.
- H2O + NADP+ + Succinic semialdehyde => 2 H+ + NADPH + Succinate in the cytosol. Succinate-semialdehyde dehydrogenase (NADP) (EC 1.2.1.79), encoded by WP_054739039.1.

Subsystem: Arginine and proline metabolism